Organism: Trifolium pratense
Source: MapMan bin assignment (PLAZA 5.0)

Genes assigned to this bin (5):
TPR.G14612, TPR.G34710, TPR.G36837, TPR.G39018, TPR.G6336

MapMan bin: Cytoskeleton organisation > microfilament network > actin-membrane compartment interaction > NET-type actin-membrane nexus protein families > actin-binding protein (NET2)
Identifier: 20.2.5.1.2
Parent bin: Cytoskeleton organisation > microfilament network > actin-membrane compartment interaction > NET-type actin-membrane nexus protein families
